Pathway: Folate biosynthesis - Tepidiforma bonchosmolovskayae
KEGG pathway tbh00790
Organism: Tepidiforma bonchosmolovskayae (Prokaryotes > Bacteria > Chloroflexota > Tepidiforma)
The steps and any description are KEGG's general ones. This genome's genes are matched to them by orthology.
Class: Metabolism > Metabolism of cofactors and vitamins

PreQ1 biosynthesis, GTP => 7-Aminomethyl-7-deazaguanine (module M00988, complete in this genome):
(1) GTP => Formamidopyrimidine nucleoside triphosphate. GTP + H2O <=> Formamidopyrimidine nucleoside triphosphate (R00428, EC 3.5.4.16). Catalysed by GTP cyclohydrolase IA: folE (Tbon_09095).
(2) Formamidopyrimidine nucleoside triphosphate => 2,5-Diaminopyrimidine nucleoside triphosphate. Formamidopyrimidine nucleoside triphosphate + H2O <=> 2,5-Diaminopyrimidine nucleoside triphosphate + Formate (R05046, EC 3.5.4.16). Catalysed by GTP cyclohydrolase IA: folE.
(3) 2,5-Diaminopyrimidine nucleoside triphosphate <=> 2,5-Diamino-6-(5'-triphosphoryl-3',4'-trihydroxy-2'-oxopentyl)-amino-4-oxopyrimidine (R05048, EC 3.5.4.16). Catalysed by GTP cyclohydrolase IA: folE.
(4) 2,5-Diamino-6-(5'-triphosphoryl-3',4'-trihydroxy-2'-oxopentyl)-amino-4-oxopyrimidine => 7,8-Dihydroneopterin 3'-triphosphate. 7,8-Dihydroneopterin 3'-triphosphate + H2O <=> 2,5-Diamino-6-(5'-triphosphoryl-3',4'-trihydroxy-2'-oxopentyl)-amino-4-oxopyrimidine (R04639, EC 3.5.4.16). Catalysed by GTP cyclohydrolase IA: folE.
(5) 7,8-Dihydroneopterin 3'-triphosphate => 6-Carboxy-5,6,7,8-tetrahydropterin. 7,8-Dihydroneopterin 3'-triphosphate + H2O <=> 6-Carboxy-5,6,7,8-tetrahydropterin + Acetaldehyde + Triphosphate (R09959, EC 4.1.2.50). Catalysed by 6-pyruvoyltetrahydropterin/6-carboxytetrahydropterin synthase: Tbon_01065.
(6) 6-Carboxy-5,6,7,8-tetrahydropterin => 7-Carboxy-7-carbaguanine. 6-Carboxy-5,6,7,8-tetrahydropterin <=> 7-Carboxy-7-carbaguanine + Ammonia (R10002, EC 4.3.99.3). Catalysed by 7-carboxy-7-deazaguanine synthase: Tbon_08055.
(7) 7-Carboxy-7-carbaguanine => 7-Cyano-7-carbaguanine. 2 ATP + Ammonia + 7-Carboxy-7-carbaguanine <=> 2 AMP + 2 Diphosphate + 7-Cyano-7-carbaguanine (R09978, EC 6.3.4.20). Catalysed by 7-cyano-7-deazaguanine synthase: queC (Tbon_08060).
(8) 7-Cyano-7-carbaguanine => 7-Aminomethyl-7-carbaguanine. 7-Aminomethyl-7-carbaguanine + 2 NADP+ <=> 7-Cyano-7-carbaguanine + 2 NADPH + 2 H+ (R07605, EC 1.7.1.13). Catalysed by 7-cyano-7-deazaguanine reductase: queF (Tbon_12590).

Molybdenum cofactor biosynthesis, GTP => molybdenum cofactor (module M00880, partly present):
(1) GTP => (8S)-3',8-Cyclo-7,8-dihydroguanosine 5'-triphosphate. GTP + S-Adenosyl-L-methionine + Reduced acceptor <=> (8S)-3',8-Cyclo-7,8-dihydroguanosine 5'-triphosphate + 5'-Deoxyadenosine + L-Methionine + Acceptor (R09394, EC 4.1.99.22). Catalysed by GTP 3',8-cyclase: moaA (Tbon_03100).
(2) (8S)-3',8-Cyclo-7,8-dihydroguanosine 5'-triphosphate => Precursor Z. (8S)-3',8-Cyclo-7,8-dihydroguanosine 5'-triphosphate + H2O <=> Precursor Z + Diphosphate (R11372, EC 4.6.1.17). Catalysed by cyclic pyranopterin monophosphate synthase: moaC (Tbon_08435).
(3) Precursor Z => Molybdopterin. Precursor Z + 2 Thiocarboxy-[sulfur-carrier protein] <=> Molybdopterin + 2 Sulfur-carrier protein (R09395, EC 2.8.1.12). Catalysed by molybdopterin synthase catalytic subunit: Tbon_08985.
(4) Molybdopterin => Adenylated molybdopterin. Reaction R09726. No gene is listed for this step.
(5) Adenylated molybdopterin => Molybdoenzyme molybdenum cofactor. Adenylated molybdopterin + Molybdate <=> Molybdoenzyme molybdenum cofactor + AMP + H2O (R09735, EC 2.10.1.1). Catalysed by molybdopterin molybdotransferase: Tbon_03635.

Further reactions:
* 6-(Hydroxymethyl)-7,8-dihydropterin => 6-Hydroxymethyl-7,8-dihydropterin diphosphate. ATP + 6-(Hydroxymethyl)-7,8-dihydropterin <=> AMP + 6-Hydroxymethyl-7,8-dihydropterin diphosphate (R03503, EC 2.7.6.3). Catalysed by 2-amino-4-hydroxy-6-hydroxymethyldihydropteridine diphosphokinase: folK (Tbon_03245).
* 6-(Hydroxymethyl)-7,8-dihydropterin => Dihydropteroate. 6-(Hydroxymethyl)-7,8-dihydropterin + 4-Aminobenzoate <=> Dihydropteroate + H2O (R03066, EC 2.5.1.15). Catalysed by dihydropteroate synthase: folP (Tbon_03250), folP (Tbon_03550).
* 6-Hydroxymethyl-7,8-dihydropterin diphosphate => Dihydropteroate. 6-Hydroxymethyl-7,8-dihydropterin diphosphate + 4-Aminobenzoate <=> Diphosphate + Dihydropteroate (R03067, EC 2.5.1.15). Catalysed by dihydropteroate synthase: folP.
* Dihydropteroate => Dihydrofolate. ATP + Dihydropteroate + L-Glutamate <=> ADP + Orthophosphate + Dihydrofolate (R02237, EC 6.3.2.12, 6.3.2.17). Catalysed by dihydrofolate synthase / folylpolyglutamate synthase: Tbon_03190.
* GTP => 2,5-Diamino-6-(5-phospho-D-ribosylamino)pyrimidin-4(3H)-one. GTP + 4 H2O <=> Formate + 2,5-Diamino-6-(5-phospho-D-ribosylamino)pyrimidin-4(3H)-one + 2 Orthophosphate (R00425, EC 3.5.4.25). Catalysed by 3,4-dihydroxy 2-butanone 4-phosphate synthase / GTP cyclohydrolase II: Tbon_10260.
* 7,8-Dihydroneopterin 3'-triphosphate => 6-Pyruvoyltetrahydropterin. 7,8-Dihydroneopterin 3'-triphosphate <=> 6-Pyruvoyltetrahydropterin + Triphosphate (R04286, EC 4.2.3.12). Catalysed by 6-pyruvoyltetrahydropterin/6-carboxytetrahydropterin synthase: Tbon_01065.
* Tetrahydrofolate <=> THF-L-glutamate. ATP + Tetrahydrofolate + L-Glutamate <=> ADP + Orthophosphate + THF-L-glutamate (R00942, EC 6.3.2.17). Catalysed by dihydrofolate synthase / folylpolyglutamate synthase: Tbon_03190.
* 4a-Hydroxytetrahydrobiopterin => Dihydrobiopterin. 4a-Hydroxytetrahydrobiopterin <=> Dihydrobiopterin + H2O (R04734, EC 4.2.1.96). Catalysed by 4a-hydroxytetrahydrobiopterin dehydratase: Tbon_09860.
* Molybdoenzyme molybdenum cofactor => Guanylyl molybdenum cofactor. Molybdoenzyme molybdenum cofactor + GTP <=> Guanylyl molybdenum cofactor + Diphosphate (R11581, EC 2.7.7.77). Catalysed by molybdenum cofactor guanylyltransferase: Tbon_11230.
* THF-polyglutamate <=> THF-polyglutamate. ATP + THF-polyglutamate(n) + L-Glutamate <=> ADP + Orthophosphate + THF-polyglutamate(n+1) (R04241, EC 6.3.2.17). Catalysed by dihydrofolate synthase / folylpolyglutamate synthase: Tbon_03190.

Compounds on the reference map, across all species:
GTP; Tetrahydrofolate; 5-Phospho-alpha-D-ribose 1-diphosphate; 4-Hydroxybenzoate; Chorismate; Glycolaldehyde; Dihydrobiopterin; Tetrahydrobiopterin; Dihydrofolate; Folate; 4-Aminobenzoate; Sepiapterin; Dihydropteroate; 5,6,7,8-Tetrahydromethanopterin; 6-(Hydroxymethyl)-7,8-dihydropterin; 2,5-Diamino-6-(5-phospho-D-ribosylamino)pyrimidin-4(3H)-one; Pyrimidodiazepine; 7,8-Dihydrobiopterin; THF-polyglutamate; 6-Pyruvoyltetrahydropterin; 6-Lactoyl-5,6,7,8-tetrahydropterin; 6-Hydroxymethyl-7,8-dihydropterin diphosphate; 7,8-Dihydroneopterin; 7,8-Dihydroneopterin 3'-triphosphate; Formamidopyrimidine nucleoside triphosphate; 2,5-Diaminopyrimidine nucleoside triphosphate; Molybdopterin; Dihydroneopterin phosphate; Neopterin; 7,8-Dihydromethanopterin; 2,5-Diamino-6-(5'-triphosphoryl-3',4'-trihydroxy-2'-oxopentyl)-amino-4-oxopyrimidine; Biopterin; THF-L-glutamate; 4-Amino-4-deoxychorismate; 4a-Hydroxytetrahydrobiopterin; 7-Cyano-7-carbaguanine; 7-Aminomethyl-7-carbaguanine; Molybdoenzyme molybdenum cofactor; Precursor Z; Tetrahydrosarcinapterin; Adenylated molybdopterin; Guanylyl molybdenum cofactor; 6-Carboxy-5,6,7,8-tetrahydropterin; 7-Carboxy-7-carbaguanine; L-threo-Tetrahydrobiopterin; 4-(beta-D-Ribofuranosyl)aniline 5'-phosphate; N-[(7,8-Dihydropterin-6-yl)methyl]-4-(beta-D-ribofuranosyl)aniline 5'-phosphate; 7,8-Dihydroneopterin 2'-phosphate; 7,8-Dihydroneopterin 2',3'-cyclic phosphate; 5,6,7,8-Tetrahydromonapterin; 7,8-Dihydromonapterin; 7,8-Dihydroxanthopterin; 7,8-Dihydromonapterin 3'-triphosphate; 4-(beta-D-Ribofuranosyl)phenol 5'-phosphate; (8S)-3',8-Cyclo-7,8-dihydroguanosine 5'-triphosphate; Cytidylyl molybdenum cofactor; Thio-molybdenum cofactor; 6-(1'-Hydroxy-2'-oxopropyl)-tetrahydropterin

Modules complete in this genome:
* PreQ1 biosynthesis, GTP => 7-Aminomethyl-7-deazaguanine (M00988)

Related pathways:
* Purine metabolism; Benzoate degradation; Phenylalanine, tyrosine and tryptophan biosynthesis; One carbon pool by folate; Methane metabolism
